Reactions with no subsystem in Lachancea fermentati (part 8 of 11)
Subsystem of Lachancea_fermentati (Yeast-Species-GEMs, models), a genome-scale metabolic model of Lachancea fermentati. It holds 1877 reactions and 407 genes.

- triglyceride (1-16:1, 2-16:1, 3-18:1) [endoplasmic reticulum membrane] ⇌ triglyceride (1-16:1, 2-16:1, 3-18:1) [lipid particle]. TAG (1-16:1, 2-16:1, 3-18:1) transport, ER membrane-lipid particle, no gene assigned.
- triglyceride (1-18:0, 2-16:1, 3-16:0) [endoplasmic reticulum membrane] ⇌ triglyceride (1-18:0, 2-16:1, 3-16:0) [lipid particle]. TAG (1-18:0, 2-16:1, 3-16:0) transport, ER membrane-lipid particle, no gene assigned.
- triglyceride (1-18:0, 2-16:1, 3-16:1) [endoplasmic reticulum membrane] ⇌ triglyceride (1-18:0, 2-16:1, 3-16:1) [lipid particle]. TAG (1-18:0, 2-16:1, 3-16:1) transport, ER membrane-lipid particle, no gene assigned.
- triglyceride (1-18:0, 2-16:1, 3-18:0) [endoplasmic reticulum membrane] ⇌ triglyceride (1-18:0, 2-16:1, 3-18:0) [lipid particle]. TAG (1-18:0, 2-16:1, 3-18:0) transport, ER membrane-lipid particle, no gene assigned.
- triglyceride (1-18:0, 2-16:1, 3-18:1) [endoplasmic reticulum membrane] ⇌ triglyceride (1-18:0, 2-16:1, 3-18:1) [lipid particle]. TAG (1-18:0, 2-16:1, 3-18:1) transport, ER membrane-lipid particle, no gene assigned.
- triglyceride (1-18:1, 2-16:1, 3-16:0) [endoplasmic reticulum membrane] ⇌ triglyceride (1-18:1, 2-16:1, 3-16:0) [lipid particle]. TAG (1-18:1, 2-16:1, 3-16:0) transport, ER membrane-lipid particle, no gene assigned.
- triglyceride (1-18:1, 2-16:1, 3-16:1) [endoplasmic reticulum membrane] ⇌ triglyceride (1-18:1, 2-16:1, 3-16:1) [lipid particle]. TAG (1-18:1, 2-16:1, 3-16:1) transport, ER membrane-lipid particle, no gene assigned.
- triglyceride (1-18:1, 2-16:1, 3-18:0) [endoplasmic reticulum membrane] ⇌ triglyceride (1-18:1, 2-16:1, 3-18:0) [lipid particle]. TAG (1-18:1, 2-16:1, 3-18:0) transport, ER membrane-lipid particle, no gene assigned.
- triglyceride (1-18:1, 2-16:1, 3-18:1) [endoplasmic reticulum membrane] ⇌ triglyceride (1-18:1, 2-16:1, 3-18:1) [lipid particle]. TAG (1-18:1, 2-16:1, 3-18:1) transport, ER membrane-lipid particle, no gene assigned.
- triglyceride (1-16:0, 2-18:1, 3-16:0) [endoplasmic reticulum membrane] ⇌ triglyceride (1-16:0, 2-18:1, 3-16:0) [lipid particle]. TAG (1-16:0, 2-18:1, 3-16:0) transport, ER membrane-lipid particle, no gene assigned.
- triglyceride (1-16:0, 2-18:1, 3-16:1) [endoplasmic reticulum membrane] ⇌ triglyceride (1-16:0, 2-18:1, 3-16:1) [lipid particle]. TAG (1-16:0, 2-18:1, 3-16:1) transport, ER membrane-lipid particle, no gene assigned.
- triglyceride (1-16:0, 2-18:1, 3-18:0) [endoplasmic reticulum membrane] ⇌ triglyceride (1-16:0, 2-18:1, 3-18:0) [lipid particle]. TAG (1-16:0, 2-18:1, 3-18:0) transport, ER membrane-lipid particle, no gene assigned.
- triglyceride (1-16:0, 2-18:1, 3-18:1) [endoplasmic reticulum membrane] ⇌ triglyceride (1-16:0, 2-18:1, 3-18:1) [lipid particle]. TAG (1-16:0, 2-18:1, 3-18:1) transport, ER membrane-lipid particle, no gene assigned.
- triglyceride (1-16:1, 2-18:1, 3-16:0) [endoplasmic reticulum membrane] ⇌ triglyceride (1-16:1, 2-18:1, 3-16:0) [lipid particle]. TAG (1-16:1, 2-18:1, 3-16:0) transport, ER membrane-lipid particle, no gene assigned.
- triglyceride (1-16:1, 2-18:1, 3-16:1) [endoplasmic reticulum membrane] ⇌ triglyceride (1-16:1, 2-18:1, 3-16:1) [lipid particle]. TAG (1-16:1, 2-18:1, 3-16:1) transport, ER membrane-lipid particle, no gene assigned.
- triglyceride (1-16:1, 2-18:1, 3-18:0) [endoplasmic reticulum membrane] ⇌ triglyceride (1-16:1, 2-18:1, 3-18:0) [lipid particle]. TAG (1-16:1, 2-18:1, 3-18:0) transport, ER membrane-lipid particle, no gene assigned.
- triglyceride (1-16:1, 2-18:1, 3-18:1) [endoplasmic reticulum membrane] ⇌ triglyceride (1-16:1, 2-18:1, 3-18:1) [lipid particle]. TAG (1-16:1, 2-18:1, 3-18:1) transport, ER membrane-lipid particle, no gene assigned.
- triglyceride (1-18:0, 2-18:1, 3-16:0) [endoplasmic reticulum membrane] ⇌ triglyceride (1-18:0, 2-18:1, 3-16:0) [lipid particle]. TAG (1-18:0, 2-18:1, 3-16:0) transport, ER membrane-lipid particle, no gene assigned.
- triglyceride (1-18:0, 2-18:1, 3-16:1) [endoplasmic reticulum membrane] ⇌ triglyceride (1-18:0, 2-18:1, 3-16:1) [lipid particle]. TAG (1-18:0, 2-18:1, 3-16:1) transport, ER membrane-lipid particle, no gene assigned.
- triglyceride (1-18:0, 2-18:1, 3-18:0) [endoplasmic reticulum membrane] ⇌ triglyceride (1-18:0, 2-18:1, 3-18:0) [lipid particle]. TAG (1-18:0, 2-18:1, 3-18:0) transport, ER membrane-lipid particle, no gene assigned.
- triglyceride (1-18:0, 2-18:1, 3-18:1) [endoplasmic reticulum membrane] ⇌ triglyceride (1-18:0, 2-18:1, 3-18:1) [lipid particle]. TAG (1-18:0, 2-18:1, 3-18:1) transport, ER membrane-lipid particle, no gene assigned.
- triglyceride (1-18:1, 2-18:1, 3-16:0) [endoplasmic reticulum membrane] ⇌ triglyceride (1-18:1, 2-18:1, 3-16:0) [lipid particle]. TAG (1-18:1, 2-18:1, 3-16:0) transport, ER membrane-lipid particle, no gene assigned.
- triglyceride (1-18:1, 2-18:1, 3-16:1) [endoplasmic reticulum membrane] ⇌ triglyceride (1-18:1, 2-18:1, 3-16:1) [lipid particle]. TAG (1-18:1, 2-18:1, 3-16:1) transport, ER membrane-lipid particle, no gene assigned.
- triglyceride (1-18:1, 2-18:1, 3-18:0) [endoplasmic reticulum membrane] ⇌ triglyceride (1-18:1, 2-18:1, 3-18:0) [lipid particle]. TAG (1-18:1, 2-18:1, 3-18:0) transport, ER membrane-lipid particle, no gene assigned.
- triglyceride (1-18:1, 2-18:1, 3-18:1) [endoplasmic reticulum membrane] ⇌ triglyceride (1-18:1, 2-18:1, 3-18:1) [lipid particle]. TAG (1-18:1, 2-18:1, 3-18:1) transport, ER membrane-lipid particle, no gene assigned.
- ergosteryl palmitoleate [endoplasmic reticulum membrane] ⇌ ergosteryl palmitoleate [lipid particle]. ergosteryl palmitoleate transport, ER membrane-lipid particle, no gene assigned.
- ergosteryl oleate [endoplasmic reticulum membrane] ⇌ ergosteryl oleate [lipid particle]. ergosteryl oleate transport, ER membrane-lipid particle, no gene assigned.
- episteryl palmitoleate [endoplasmic reticulum membrane] ⇌ episteryl palmitoleate [lipid particle]. episteryl palmitoleate transport, ER membrane-lipid particle, no gene assigned.
- episteryl oleate [endoplasmic reticulum membrane] ⇌ episteryl oleate [lipid particle]. episteryl oleate transport, ER membrane-lipid particle, no gene assigned.
- fecosteryl palmitoleate [endoplasmic reticulum membrane] ⇌ fecosteryl palmitoleate [lipid particle]. fecosteryl palmitoleate transport, ER membrane-lipid particle, no gene assigned.
- fecosteryl oleate [endoplasmic reticulum membrane] ⇌ fecosteryl oleate [lipid particle]. fecosteryl oleate transport, ER membrane-lipid particle, no gene assigned.
- lanosteryl palmitoleate [endoplasmic reticulum membrane] ⇌ lanosteryl palmitoleate [lipid particle]. lanosteryl palmitoleate transport, ER membrane-lipid particle, no gene assigned.
- lanosteryl oleate [endoplasmic reticulum membrane] ⇌ lanosteryl oleate [lipid particle]. lanosteryl oleate transport, ER membrane-lipid particle, no gene assigned.
- zymosteryl palmitoleate [endoplasmic reticulum membrane] ⇌ zymosteryl palmitoleate [lipid particle]. zymosteryl palmitoleate transport, ER membrane-lipid particle, no gene assigned.
- zymosteryl oleate [endoplasmic reticulum membrane] ⇌ zymosteryl oleate [lipid particle]. zymosteryl oleate transport, ER membrane-lipid particle, no gene assigned.
- phosphatidylcholine (1-16:0, 2-16:1) [endoplasmic reticulum membrane] ⇌ phosphatidylcholine (1-16:0, 2-16:1) [lipid particle]. phosphatidylcholine (1-16:0, 2-16:1) transport, ER membrane-lipid particle, no gene assigned.
- phosphatidylcholine (1-16:1, 2-16:1) [endoplasmic reticulum membrane] ⇌ phosphatidylcholine (1-16:1, 2-16:1) [lipid particle]. phosphatidylcholine (1-16:1, 2-16:1) transport, ER membrane-lipid particle, no gene assigned.
- phosphatidylcholine (1-18:0, 2-16:1) [endoplasmic reticulum membrane] ⇌ phosphatidylcholine (1-18:0, 2-16:1) [lipid particle]. phosphatidylcholine (1-18:0, 2-16:1) transport, ER membrane-lipid particle, no gene assigned.
- phosphatidylcholine (1-18:1, 2-16:1) [endoplasmic reticulum membrane] ⇌ phosphatidylcholine (1-18:1, 2-16:1) [lipid particle]. phosphatidylcholine (1-18:1, 2-16:1) transport, ER membrane-lipid particle, no gene assigned.
- phosphatidylcholine (1-16:0, 2-18:1) [endoplasmic reticulum membrane] ⇌ phosphatidylcholine (1-16:0, 2-18:1) [lipid particle]. phosphatidylcholine (1-16:0, 2-18:1) transport, ER membrane-lipid particle, no gene assigned.
- phosphatidylcholine (1-16:1, 2-18:1) [endoplasmic reticulum membrane] ⇌ phosphatidylcholine (1-16:1, 2-18:1) [lipid particle]. phosphatidylcholine (1-16:1, 2-18:1) transport, ER membrane-lipid particle, no gene assigned.
- phosphatidylcholine (1-18:0, 2-18:1) [endoplasmic reticulum membrane] ⇌ phosphatidylcholine (1-18:0, 2-18:1) [lipid particle]. phosphatidylcholine (1-18:0, 2-18:1) transport, ER membrane-lipid particle, no gene assigned.
- phosphatidylcholine (1-18:1, 2-18:1) [endoplasmic reticulum membrane] ⇌ phosphatidylcholine (1-18:1, 2-18:1) [lipid particle]. phosphatidylcholine (1-18:1, 2-18:1) transport, ER membrane-lipid particle, no gene assigned.
- 1-acylglycerophosphocholine (16:0) [endoplasmic reticulum membrane] ⇌ 1-acylglycerophosphocholine (16:0) [lipid particle]. 1-acylglycerophosphocholine (16:0) transport, ER membrane-lipid particle, no gene assigned.
- 1-acylglycerophosphocholine (16:1) [endoplasmic reticulum membrane] ⇌ 1-acylglycerophosphocholine (16:1) [lipid particle]. 1-acylglycerophosphocholine (16:1) transport, ER membrane-lipid particle, no gene assigned.
- 1-acylglycerophosphocholine (18:0) [endoplasmic reticulum membrane] ⇌ 1-acylglycerophosphocholine (18:0) [lipid particle]. 1-acylglycerophosphocholine (18:0) transport, ER membrane-lipid particle, no gene assigned.
- 1-acylglycerophosphocholine (18:1) [endoplasmic reticulum membrane] ⇌ 1-acylglycerophosphocholine (18:1) [lipid particle]. 1-acylglycerophosphocholine (18:1) transport, ER membrane-lipid particle, no gene assigned.
- 1-acylglycerophosphoethanolamine (16:0) [endoplasmic reticulum membrane] ⇌ 1-acylglycerophosphoethanolamine (16:0) [lipid particle]. 1-acylglycerophosphoethanolamine (16:0) transport, ER membrane-lipid particle, no gene assigned.
- 1-acylglycerophosphoethanolamine (16:1) [endoplasmic reticulum membrane] ⇌ 1-acylglycerophosphoethanolamine (16:1) [lipid particle]. 1-acylglycerophosphoethanolamine (16:1) transport, ER membrane-lipid particle, no gene assigned.
- 1-acylglycerophosphoethanolamine (18:0) [endoplasmic reticulum membrane] ⇌ 1-acylglycerophosphoethanolamine (18:0) [lipid particle]. 1-acylglycerophosphoethanolamine (18:0) transport, ER membrane-lipid particle, no gene assigned.
- 1-acylglycerophosphoethanolamine (18:1) [endoplasmic reticulum membrane] ⇌ 1-acylglycerophosphoethanolamine (18:1) [lipid particle]. 1-acylglycerophosphoethanolamine (18:1) transport, ER membrane-lipid particle, no gene assigned.
- phosphatidate (1-16:0, 2-18:1) [lipid particle] ⇌ phosphatidate (1-16:0, 2-18:1) [endoplasmic reticulum membrane]. phosphatidate (1-16:0, 2-18:1) transport, lipid particle-ER membrane, no gene assigned.
- phosphatidate (1-16:0, 2-18:1) [endoplasmic reticulum membrane] ⇌ phosphatidate (1-16:0, 2-18:1) [mitochondrial membrane]. phosphatidate (1-16:0, 2-18:1) transport, ER membrane-mitochondrial membrane, no gene assigned.
- phosphatidate (1-16:0, 2-18:1) [endoplasmic reticulum membrane] ⇌ phosphatidate (1-16:0, 2-18:1) [Golgi membrane]. phosphatidate (1-16:0, 2-18:1) transport, ER membrane-Golgi membrane, no gene assigned.
- phosphatidate (1-16:0, 2-18:1) + ATP ⇌ ADP + 1,2-diacylglycerol 3-diphosphate (1-16:0, 2-18:1) in the Golgi membrane. PA kinase (1-16:0, 2-18:1), Golgi membrane, no gene assigned.
- phosphatidate (1-16:0, 2-18:1) [endoplasmic reticulum membrane] ⇌ phosphatidate (1-16:0, 2-18:1) [vacuolar membrane]. phosphatidate (1-16:0, 2-18:1) transport, ER membrane-vacuolar membrane, no gene assigned.
- phosphatidate (1-16:0, 2-18:1) + ATP ⇌ ADP + 1,2-diacylglycerol 3-diphosphate (1-16:0, 2-18:1) in the vacuolar membrane. PA kinase (1-16:0, 2-18:1), vacuolar membrane, no gene assigned.
- phosphatidate (1-16:0, 2-18:1) [cell envelope] ⇌ phosphatidate (1-16:0, 2-18:1) [endoplasmic reticulum membrane]. phosphatidate (1-16:0, 2-18:1) transport, cell envelope-ER membrane, no gene assigned.
- phosphatidate (1-16:0, 2-18:1) [endoplasmic reticulum membrane] → 0.67494 phosphatidate backbone [endoplasmic reticulum membrane] + 0.256429 C16:0 chain [cytoplasm] + 0.282467 C18:1 chain [cytoplasm]. phosphatidate (1-16:0, 2-18:1) [endoplasmic reticulum membrane] SLIME rxn, no gene assigned. NOTES: pseudo-reaction part of the SLIMEr formalism (PR #112); units in mg/gDWh
- phosphatidate backbone [endoplasmic reticulum membrane] → phosphatidate backbone [cytoplasm]. phosphatidate transport, no gene assigned. NOTES: pseudo-reaction part of the SLIMEr formalism (PR #112); units in mg/gDWh
- phosphatidate (1-16:1, 2-18:1) [lipid particle] ⇌ phosphatidate (1-16:1, 2-18:1) [endoplasmic reticulum membrane]. phosphatidate (1-16:1, 2-18:1) transport, lipid particle-ER membrane, no gene assigned.
- phosphatidate (1-16:1, 2-18:1) [endoplasmic reticulum membrane] ⇌ phosphatidate (1-16:1, 2-18:1) [mitochondrial membrane]. phosphatidate (1-16:1, 2-18:1) transport, ER membrane-mitochondrial membrane, no gene assigned.
- phosphatidate (1-16:1, 2-18:1) [endoplasmic reticulum membrane] ⇌ phosphatidate (1-16:1, 2-18:1) [Golgi membrane]. phosphatidate (1-16:1, 2-18:1) transport, ER membrane-Golgi membrane, no gene assigned.
- phosphatidate (1-16:1, 2-18:1) + ATP ⇌ ADP + 1,2-diacylglycerol 3-diphosphate (1-16:1, 2-18:1) in the Golgi membrane. PA kinase (1-16:1, 2-18:1), Golgi membrane, no gene assigned.
- phosphatidate (1-16:1, 2-18:1) [endoplasmic reticulum membrane] ⇌ phosphatidate (1-16:1, 2-18:1) [vacuolar membrane]. phosphatidate (1-16:1, 2-18:1) transport, ER membrane-vacuolar membrane, no gene assigned.
- phosphatidate (1-16:1, 2-18:1) + ATP ⇌ ADP + 1,2-diacylglycerol 3-diphosphate (1-16:1, 2-18:1) in the vacuolar membrane. PA kinase (1-16:1, 2-18:1), vacuolar membrane, no gene assigned.
- phosphatidate (1-16:1, 2-18:1) [cell envelope] ⇌ phosphatidate (1-16:1, 2-18:1) [endoplasmic reticulum membrane]. phosphatidate (1-16:1, 2-18:1) transport, cell envelope-ER membrane, no gene assigned.
- phosphatidate (1-16:1, 2-18:1) [endoplasmic reticulum membrane] → 0.672924 phosphatidate backbone [endoplasmic reticulum membrane] + 0.254413 C16:1 chain [cytoplasm] + 0.282467 C18:1 chain [cytoplasm]. phosphatidate (1-16:1, 2-18:1) [endoplasmic reticulum membrane] SLIME rxn, no gene assigned. NOTES: pseudo-reaction part of the SLIMEr formalism (PR #112); units in mg/gDWh
- phosphatidate (1-18:0, 2-18:1) [lipid particle] ⇌ phosphatidate (1-18:0, 2-18:1) [endoplasmic reticulum membrane]. phosphatidate (1-18:0, 2-18:1) transport, lipid particle-ER membrane, no gene assigned.
- phosphatidate (1-18:0, 2-18:1) [endoplasmic reticulum membrane] ⇌ phosphatidate (1-18:0, 2-18:1) [Golgi membrane]. phosphatidate (1-18:0, 2-18:1) transport, ER membrane-Golgi membrane, no gene assigned.
- phosphatidate (1-18:0, 2-18:1) + ATP ⇌ ADP + 1,2-diacylglycerol 3-diphosphate (1-18:0, 2-18:1) in the Golgi membrane. PA kinase (1-18:0, 2-18:1), Golgi membrane, no gene assigned.
- phosphatidate (1-18:0, 2-18:1) [endoplasmic reticulum membrane] ⇌ phosphatidate (1-18:0, 2-18:1) [vacuolar membrane]. phosphatidate (1-18:0, 2-18:1) transport, ER membrane-vacuolar membrane, no gene assigned.
- phosphatidate (1-18:0, 2-18:1) + ATP ⇌ ADP + 1,2-diacylglycerol 3-diphosphate (1-18:0, 2-18:1) in the vacuolar membrane. PA kinase (1-18:0, 2-18:1), vacuolar membrane, no gene assigned.
- phosphatidate (1-18:0, 2-18:1) [cell envelope] ⇌ phosphatidate (1-18:0, 2-18:1) [endoplasmic reticulum membrane]. phosphatidate (1-18:0, 2-18:1) transport, cell envelope-ER membrane, no gene assigned.
- phosphatidate (1-18:0, 2-18:1) [endoplasmic reticulum membrane] → 0.702993 phosphatidate backbone [endoplasmic reticulum membrane] + 0.284483 C18:0 chain [cytoplasm] + 0.282467 C18:1 chain [cytoplasm]. phosphatidate (1-18:0, 2-18:1) [endoplasmic reticulum membrane] SLIME rxn, no gene assigned. NOTES: pseudo-reaction part of the SLIMEr formalism (PR #112); units in mg/gDWh
- phosphatidate (1-18:1, 2-18:1) [lipid particle] ⇌ phosphatidate (1-18:1, 2-18:1) [endoplasmic reticulum membrane]. phosphatidate (1-18:1, 2-18:1) transport, lipid particle-ER membrane, no gene assigned.
- phosphatidate (1-18:1, 2-18:1) [endoplasmic reticulum membrane] ⇌ phosphatidate (1-18:1, 2-18:1) [Golgi membrane]. phosphatidate (1-18:1, 2-18:1) transport, ER membrane-Golgi membrane, no gene assigned.
- phosphatidate (1-18:1, 2-18:1) + ATP ⇌ ADP + 1,2-diacylglycerol 3-diphosphate (1-18:1, 2-18:1) in the Golgi membrane. PA kinase (1-18:1, 2-18:1), Golgi membrane, no gene assigned.
- phosphatidate (1-18:1, 2-18:1) [endoplasmic reticulum membrane] ⇌ phosphatidate (1-18:1, 2-18:1) [vacuolar membrane]. phosphatidate (1-18:1, 2-18:1) transport, ER membrane-vacuolar membrane, no gene assigned.
- phosphatidate (1-18:1, 2-18:1) + ATP ⇌ ADP + 1,2-diacylglycerol 3-diphosphate (1-18:1, 2-18:1) in the vacuolar membrane. PA kinase (1-18:1, 2-18:1), vacuolar membrane, no gene assigned.
- phosphatidate (1-18:1, 2-18:1) [cell envelope] ⇌ phosphatidate (1-18:1, 2-18:1) [endoplasmic reticulum membrane]. phosphatidate (1-18:1, 2-18:1) transport, cell envelope-ER membrane, no gene assigned.
- phosphatidate (1-18:1, 2-18:1) [endoplasmic reticulum membrane] → 0.700978 phosphatidate backbone [endoplasmic reticulum membrane] + 0.564934 C18:1 chain [cytoplasm]. phosphatidate (1-18:1, 2-18:1) [endoplasmic reticulum membrane] SLIME rxn, no gene assigned. NOTES: pseudo-reaction part of the SLIMEr formalism (PR #112); units in mg/gDWh
- phosphatidyl-L-serine (1-16:0, 2-16:1) [endoplasmic reticulum membrane] ⇌ phosphatidyl-L-serine (1-16:0, 2-16:1) [mitochondrial membrane]. phosphatidyl-L-serine (1-16:0, 2-16:1) transport, ER membrane-mitochondrial membrane, no gene assigned.
- phosphatidyl-L-serine (1-16:1, 2-16:1) [endoplasmic reticulum membrane] ⇌ phosphatidyl-L-serine (1-16:1, 2-16:1) [mitochondrial membrane]. phosphatidyl-L-serine (1-16:1, 2-16:1) transport, ER membrane-mitochondrial membrane, no gene assigned.
- phosphatidyl-L-serine (1-18:0, 2-16:1) [endoplasmic reticulum membrane] ⇌ phosphatidyl-L-serine (1-18:0, 2-16:1) [mitochondrial membrane]. phosphatidyl-L-serine (1-18:0, 2-16:1) transport, ER membrane-mitochondrial membrane, no gene assigned.
- phosphatidyl-L-serine (1-18:1, 2-16:1) [endoplasmic reticulum membrane] ⇌ phosphatidyl-L-serine (1-18:1, 2-16:1) [mitochondrial membrane]. phosphatidyl-L-serine (1-18:1, 2-16:1) transport, ER membrane-mitochondrial membrane, no gene assigned.
- phosphatidyl-L-serine (1-16:1, 2-18:1) [endoplasmic reticulum membrane] ⇌ phosphatidyl-L-serine (1-16:1, 2-18:1) [mitochondrial membrane]. phosphatidyl-L-serine (1-16:1, 2-18:1) transport, ER membrane-mitochondrial membrane, no gene assigned.
- phosphatidyl-L-serine (1-18:0, 2-18:1) [endoplasmic reticulum membrane] ⇌ phosphatidyl-L-serine (1-18:0, 2-18:1) [mitochondrial membrane]. phosphatidyl-L-serine (1-18:0, 2-18:1) transport, ER membrane-mitochondrial membrane, no gene assigned.
- phosphatidyl-L-serine (1-18:1, 2-18:1) [endoplasmic reticulum membrane] ⇌ phosphatidyl-L-serine (1-18:1, 2-18:1) [mitochondrial membrane]. phosphatidyl-L-serine (1-18:1, 2-18:1) transport, ER membrane-mitochondrial membrane, no gene assigned.
- phosphatidylethanolamine (1-16:0, 2-16:1) [mitochondrial membrane] ⇌ phosphatidylethanolamine (1-16:0, 2-16:1) [endoplasmic reticulum membrane]. phosphatidylethanolamine (1-16:0, 2-16:1) transport, mitochondrial membrane-ER membrane, no gene assigned.
- phosphatidylethanolamine (1-16:0, 2-16:1) [endoplasmic reticulum membrane] → 0.689954 phosphatidylethanolamine backbone [endoplasmic reticulum membrane] + 0.256429 C16:0 chain [cytoplasm] + 0.254413 C16:1 chain [cytoplasm]. phosphatidylethanolamine (1-16:0, 2-16:1) [endoplasmic reticulum membrane] SLIME rxn, no gene assigned. NOTES: pseudo-reaction part of the SLIMEr formalism (PR #112); units in mg/gDWh
- phosphatidylethanolamine backbone [endoplasmic reticulum membrane] ⇌ phosphatidylethanolamine backbone [cytoplasm]. phosphatidylethanolamine transport, ER membrane-cytoplasm, no gene assigned. NOTES: pseudo-reaction part of the SLIMEr formalism (PR #112); units in mg/gDWh
- phosphatidylethanolamine (1-16:0, 2-16:1) [endoplasmic reticulum membrane] ⇌ phosphatidylethanolamine (1-16:0, 2-16:1) [lipid particle]. phosphatidylethanolamine (1-16:0, 2-16:1) transport, ER membrane-lipid particle, no gene assigned.
- phosphatidylethanolamine (1-16:0, 2-16:1) [Golgi membrane] ⇌ phosphatidylethanolamine (1-16:0, 2-16:1) [endoplasmic reticulum membrane]. phosphatidylethanolamine (1-16:0, 2-16:1) transport, Golgi membrane-ER membrane, encoded by A0A1G4MC97_LACFM or A0A1G4MKF0_LACFM.
- phosphatidylethanolamine (1-16:0, 2-16:1) [vacuolar membrane] ⇌ phosphatidylethanolamine (1-16:0, 2-16:1) [endoplasmic reticulum membrane]. phosphatidylethanolamine (1-16:0, 2-16:1) transport, vacuolar membrane-ER membrane, no gene assigned.
- phosphatidylethanolamine (1-16:0, 2-16:1) [endoplasmic reticulum membrane] ⇌ phosphatidylethanolamine (1-16:0, 2-16:1) [cell envelope]. phosphatidylethanolamine (1-16:0, 2-16:1) transport, ER membrane-cell envelope, encoded by A0A1G4MC97_LACFM or A0A1G4MKF0_LACFM.
- phosphatidylethanolamine (1-16:1, 2-16:1) [mitochondrial membrane] ⇌ phosphatidylethanolamine (1-16:1, 2-16:1) [endoplasmic reticulum membrane]. phosphatidylethanolamine (1-16:1, 2-16:1) transport, mitochondrial membrane-ER membrane, no gene assigned.
- phosphatidylethanolamine (1-16:1, 2-16:1) [endoplasmic reticulum membrane] → 0.687939 phosphatidylethanolamine backbone [endoplasmic reticulum membrane] + 0.508826 C16:1 chain [cytoplasm]. phosphatidylethanolamine (1-16:1, 2-16:1) [endoplasmic reticulum membrane] SLIME rxn, no gene assigned. NOTES: pseudo-reaction part of the SLIMEr formalism (PR #112); units in mg/gDWh
- phosphatidylethanolamine (1-16:1, 2-16:1) [endoplasmic reticulum membrane] ⇌ phosphatidylethanolamine (1-16:1, 2-16:1) [lipid particle]. phosphatidylethanolamine (1-16:1, 2-16:1) transport, ER membrane-lipid particle, no gene assigned.
- phosphatidylethanolamine (1-16:1, 2-16:1) [Golgi membrane] ⇌ phosphatidylethanolamine (1-16:1, 2-16:1) [endoplasmic reticulum membrane]. phosphatidylethanolamine (1-16:1, 2-16:1) transport, Golgi membrane-ER membrane, encoded by A0A1G4MC97_LACFM or A0A1G4MKF0_LACFM.
- phosphatidylethanolamine (1-16:1, 2-16:1) [vacuolar membrane] ⇌ phosphatidylethanolamine (1-16:1, 2-16:1) [endoplasmic reticulum membrane]. phosphatidylethanolamine (1-16:1, 2-16:1) transport, vacuolar membrane-ER membrane, no gene assigned.
- phosphatidylethanolamine (1-16:1, 2-16:1) [endoplasmic reticulum membrane] ⇌ phosphatidylethanolamine (1-16:1, 2-16:1) [cell envelope]. phosphatidylethanolamine (1-16:1, 2-16:1) transport, ER membrane-cell envelope, encoded by A0A1G4MC97_LACFM or A0A1G4MKF0_LACFM.
- phosphatidylethanolamine (1-18:0, 2-16:1) [mitochondrial membrane] ⇌ phosphatidylethanolamine (1-18:0, 2-16:1) [endoplasmic reticulum membrane]. phosphatidylethanolamine (1-18:0, 2-16:1) transport, mitochondrial membrane-ER membrane, no gene assigned.
- phosphatidylethanolamine (1-18:0, 2-16:1) [endoplasmic reticulum membrane] → 0.718008 phosphatidylethanolamine backbone [endoplasmic reticulum membrane] + 0.254413 C16:1 chain [cytoplasm] + 0.284483 C18:0 chain [cytoplasm]. phosphatidylethanolamine (1-18:0, 2-16:1) [endoplasmic reticulum membrane] SLIME rxn, no gene assigned. NOTES: pseudo-reaction part of the SLIMEr formalism (PR #112); units in mg/gDWh
- phosphatidylethanolamine (1-18:0, 2-16:1) [endoplasmic reticulum membrane] ⇌ phosphatidylethanolamine (1-18:0, 2-16:1) [lipid particle]. phosphatidylethanolamine (1-18:0, 2-16:1) transport, ER membrane-lipid particle, no gene assigned.
- phosphatidylethanolamine (1-18:0, 2-16:1) [Golgi membrane] ⇌ phosphatidylethanolamine (1-18:0, 2-16:1) [endoplasmic reticulum membrane]. phosphatidylethanolamine (1-18:0, 2-16:1) transport, Golgi membrane-ER membrane, encoded by A0A1G4MC97_LACFM or A0A1G4MKF0_LACFM.
- phosphatidylethanolamine (1-18:0, 2-16:1) [vacuolar membrane] ⇌ phosphatidylethanolamine (1-18:0, 2-16:1) [endoplasmic reticulum membrane]. phosphatidylethanolamine (1-18:0, 2-16:1) transport, vacuolar membrane-ER membrane, no gene assigned.
- phosphatidylethanolamine (1-18:0, 2-16:1) [endoplasmic reticulum membrane] ⇌ phosphatidylethanolamine (1-18:0, 2-16:1) [cell envelope]. phosphatidylethanolamine (1-18:0, 2-16:1) transport, ER membrane-cell envelope, encoded by A0A1G4MC97_LACFM or A0A1G4MKF0_LACFM.
- phosphatidylethanolamine (1-18:1, 2-16:1) [mitochondrial membrane] ⇌ phosphatidylethanolamine (1-18:1, 2-16:1) [endoplasmic reticulum membrane]. phosphatidylethanolamine (1-18:1, 2-16:1) transport, mitochondrial membrane-ER membrane, no gene assigned.
- phosphatidylethanolamine (1-18:1, 2-16:1) [endoplasmic reticulum membrane] → 0.715992 phosphatidylethanolamine backbone [endoplasmic reticulum membrane] + 0.254413 C16:1 chain [cytoplasm] + 0.282467 C18:1 chain [cytoplasm]. phosphatidylethanolamine (1-18:1, 2-16:1) [endoplasmic reticulum membrane] SLIME rxn, no gene assigned. NOTES: pseudo-reaction part of the SLIMEr formalism (PR #112); units in mg/gDWh
- phosphatidylethanolamine (1-18:1, 2-16:1) [endoplasmic reticulum membrane] ⇌ phosphatidylethanolamine (1-18:1, 2-16:1) [lipid particle]. phosphatidylethanolamine (1-18:1, 2-16:1) transport, ER membrane-lipid particle, no gene assigned.
- phosphatidylethanolamine (1-18:1, 2-16:1) [Golgi membrane] ⇌ phosphatidylethanolamine (1-18:1, 2-16:1) [endoplasmic reticulum membrane]. phosphatidylethanolamine (1-18:1, 2-16:1) transport, Golgi membrane-ER membrane, encoded by A0A1G4MC97_LACFM or A0A1G4MKF0_LACFM.
- phosphatidylethanolamine (1-18:1, 2-16:1) [vacuolar membrane] ⇌ phosphatidylethanolamine (1-18:1, 2-16:1) [endoplasmic reticulum membrane]. phosphatidylethanolamine (1-18:1, 2-16:1) transport, vacuolar membrane-ER membrane, no gene assigned.
- phosphatidylethanolamine (1-18:1, 2-16:1) [endoplasmic reticulum membrane] ⇌ phosphatidylethanolamine (1-18:1, 2-16:1) [cell envelope]. phosphatidylethanolamine (1-18:1, 2-16:1) transport, ER membrane-cell envelope, encoded by A0A1G4MC97_LACFM or A0A1G4MKF0_LACFM.
- phosphatidylethanolamine (1-16:0, 2-18:1) [mitochondrial membrane] ⇌ phosphatidylethanolamine (1-16:0, 2-18:1) [endoplasmic reticulum membrane]. phosphatidylethanolamine (1-16:0, 2-18:1) transport, mitochondrial membrane-ER membrane, no gene assigned.
- phosphatidylethanolamine (1-16:0, 2-18:1) [endoplasmic reticulum membrane] → 0.718008 phosphatidylethanolamine backbone [endoplasmic reticulum membrane] + 0.256429 C16:0 chain [cytoplasm] + 0.282467 C18:1 chain [cytoplasm]. phosphatidylethanolamine (1-16:0, 2-18:1) [endoplasmic reticulum membrane] SLIME rxn, no gene assigned. NOTES: pseudo-reaction part of the SLIMEr formalism (PR #112); units in mg/gDWh
- phosphatidylethanolamine (1-16:0, 2-18:1) [endoplasmic reticulum membrane] ⇌ phosphatidylethanolamine (1-16:0, 2-18:1) [lipid particle]. phosphatidylethanolamine (1-16:0, 2-18:1) transport, ER membrane-lipid particle, no gene assigned.
- phosphatidylethanolamine (1-16:0, 2-18:1) [Golgi membrane] ⇌ phosphatidylethanolamine (1-16:0, 2-18:1) [endoplasmic reticulum membrane]. phosphatidylethanolamine (1-16:0, 2-18:1) transport, Golgi membrane-ER membrane, encoded by A0A1G4MC97_LACFM or A0A1G4MKF0_LACFM.
- phosphatidylethanolamine (1-16:0, 2-18:1) [vacuolar membrane] ⇌ phosphatidylethanolamine (1-16:0, 2-18:1) [endoplasmic reticulum membrane]. phosphatidylethanolamine (1-16:0, 2-18:1) transport, vacuolar membrane-ER membrane, no gene assigned.
- phosphatidylethanolamine (1-16:0, 2-18:1) [endoplasmic reticulum membrane] ⇌ phosphatidylethanolamine (1-16:0, 2-18:1) [cell envelope]. phosphatidylethanolamine (1-16:0, 2-18:1) transport, ER membrane-cell envelope, encoded by A0A1G4MC97_LACFM or A0A1G4MKF0_LACFM.
- phosphatidylethanolamine (1-16:1, 2-18:1) [mitochondrial membrane] ⇌ phosphatidylethanolamine (1-16:1, 2-18:1) [endoplasmic reticulum membrane]. phosphatidylethanolamine (1-16:1, 2-18:1) transport, mitochondrial membrane-ER membrane, no gene assigned.
- phosphatidylethanolamine (1-16:1, 2-18:1) [endoplasmic reticulum membrane] → 0.715992 phosphatidylethanolamine backbone [endoplasmic reticulum membrane] + 0.254413 C16:1 chain [cytoplasm] + 0.282467 C18:1 chain [cytoplasm]. phosphatidylethanolamine (1-16:1, 2-18:1) [endoplasmic reticulum membrane] SLIME rxn, no gene assigned. NOTES: pseudo-reaction part of the SLIMEr formalism (PR #112); units in mg/gDWh
- phosphatidylethanolamine (1-16:1, 2-18:1) [endoplasmic reticulum membrane] ⇌ phosphatidylethanolamine (1-16:1, 2-18:1) [lipid particle]. phosphatidylethanolamine (1-16:1, 2-18:1) transport, ER membrane-lipid particle, no gene assigned.
- phosphatidylethanolamine (1-16:1, 2-18:1) [Golgi membrane] ⇌ phosphatidylethanolamine (1-16:1, 2-18:1) [endoplasmic reticulum membrane]. phosphatidylethanolamine (1-16:1, 2-18:1) transport, Golgi membrane-ER membrane, encoded by A0A1G4MC97_LACFM or A0A1G4MKF0_LACFM.
- phosphatidylethanolamine (1-16:1, 2-18:1) [vacuolar membrane] ⇌ phosphatidylethanolamine (1-16:1, 2-18:1) [endoplasmic reticulum membrane]. phosphatidylethanolamine (1-16:1, 2-18:1) transport, vacuolar membrane-ER membrane, no gene assigned.
- phosphatidylethanolamine (1-16:1, 2-18:1) [endoplasmic reticulum membrane] ⇌ phosphatidylethanolamine (1-16:1, 2-18:1) [cell envelope]. phosphatidylethanolamine (1-16:1, 2-18:1) transport, ER membrane-cell envelope, encoded by A0A1G4MC97_LACFM or A0A1G4MKF0_LACFM.
- phosphatidylethanolamine (1-18:0, 2-18:1) [mitochondrial membrane] ⇌ phosphatidylethanolamine (1-18:0, 2-18:1) [endoplasmic reticulum membrane]. phosphatidylethanolamine (1-18:0, 2-18:1) transport, mitochondrial membrane-ER membrane, no gene assigned.
- phosphatidylethanolamine (1-18:0, 2-18:1) [endoplasmic reticulum membrane] → 0.746062 phosphatidylethanolamine backbone [endoplasmic reticulum membrane] + 0.284483 C18:0 chain [cytoplasm] + 0.282467 C18:1 chain [cytoplasm]. phosphatidylethanolamine (1-18:0, 2-18:1) [endoplasmic reticulum membrane] SLIME rxn, no gene assigned. NOTES: pseudo-reaction part of the SLIMEr formalism (PR #112); units in mg/gDWh
- phosphatidylethanolamine (1-18:0, 2-18:1) [endoplasmic reticulum membrane] ⇌ phosphatidylethanolamine (1-18:0, 2-18:1) [lipid particle]. phosphatidylethanolamine (1-18:0, 2-18:1) transport, ER membrane-lipid particle, no gene assigned.
- phosphatidylethanolamine (1-18:0, 2-18:1) [Golgi membrane] ⇌ phosphatidylethanolamine (1-18:0, 2-18:1) [endoplasmic reticulum membrane]. phosphatidylethanolamine (1-18:0, 2-18:1) transport, Golgi membrane-ER membrane, encoded by A0A1G4MC97_LACFM or A0A1G4MKF0_LACFM.
- phosphatidylethanolamine (1-18:0, 2-18:1) [vacuolar membrane] ⇌ phosphatidylethanolamine (1-18:0, 2-18:1) [endoplasmic reticulum membrane]. phosphatidylethanolamine (1-18:0, 2-18:1) transport, vacuolar membrane-ER membrane, no gene assigned.
- phosphatidylethanolamine (1-18:0, 2-18:1) [endoplasmic reticulum membrane] ⇌ phosphatidylethanolamine (1-18:0, 2-18:1) [cell envelope]. phosphatidylethanolamine (1-18:0, 2-18:1) transport, ER membrane-cell envelope, encoded by A0A1G4MC97_LACFM or A0A1G4MKF0_LACFM.
- phosphatidylethanolamine (1-18:1, 2-18:1) [mitochondrial membrane] ⇌ phosphatidylethanolamine (1-18:1, 2-18:1) [endoplasmic reticulum membrane]. phosphatidylethanolamine (1-18:1, 2-18:1) transport, mitochondrial membrane-ER membrane, no gene assigned.
- phosphatidylethanolamine (1-18:1, 2-18:1) [endoplasmic reticulum membrane] → 0.744046 phosphatidylethanolamine backbone [endoplasmic reticulum membrane] + 0.564934 C18:1 chain [cytoplasm]. phosphatidylethanolamine (1-18:1, 2-18:1) [endoplasmic reticulum membrane] SLIME rxn, no gene assigned. NOTES: pseudo-reaction part of the SLIMEr formalism (PR #112); units in mg/gDWh
- phosphatidylethanolamine (1-18:1, 2-18:1) [endoplasmic reticulum membrane] ⇌ phosphatidylethanolamine (1-18:1, 2-18:1) [lipid particle]. phosphatidylethanolamine (1-18:1, 2-18:1) transport, ER membrane-lipid particle, no gene assigned.
- phosphatidylethanolamine (1-18:1, 2-18:1) [Golgi membrane] ⇌ phosphatidylethanolamine (1-18:1, 2-18:1) [endoplasmic reticulum membrane]. phosphatidylethanolamine (1-18:1, 2-18:1) transport, Golgi membrane-ER membrane, encoded by A0A1G4MC97_LACFM or A0A1G4MKF0_LACFM.
- phosphatidylethanolamine (1-18:1, 2-18:1) [vacuolar membrane] ⇌ phosphatidylethanolamine (1-18:1, 2-18:1) [endoplasmic reticulum membrane]. phosphatidylethanolamine (1-18:1, 2-18:1) transport, vacuolar membrane-ER membrane, no gene assigned.
- phosphatidylethanolamine (1-18:1, 2-18:1) [endoplasmic reticulum membrane] ⇌ phosphatidylethanolamine (1-18:1, 2-18:1) [cell envelope]. phosphatidylethanolamine (1-18:1, 2-18:1) transport, ER membrane-cell envelope, encoded by A0A1G4MC97_LACFM or A0A1G4MKF0_LACFM.
- phosphatidyl-L-serine (1-16:0, 2-16:1) [endoplasmic reticulum membrane] ⇌ phosphatidyl-L-serine (1-16:0, 2-16:1) [Golgi membrane]. phosphatidyl-L-serine (1-16:0, 2-16:1) transport, ER membrane-Golgi membrane, encoded by A0A1G4M806_LACFM or A0A1G4MDN7_LACFM.
- phosphatidyl-L-serine (1-16:1, 2-16:1) [endoplasmic reticulum membrane] ⇌ phosphatidyl-L-serine (1-16:1, 2-16:1) [Golgi membrane]. phosphatidyl-L-serine (1-16:1, 2-16:1) transport, ER membrane-Golgi membrane, encoded by A0A1G4M806_LACFM or A0A1G4MDN7_LACFM.
- phosphatidyl-L-serine (1-18:0, 2-16:1) [endoplasmic reticulum membrane] ⇌ phosphatidyl-L-serine (1-18:0, 2-16:1) [Golgi membrane]. phosphatidyl-L-serine (1-18:0, 2-16:1) transport, ER membrane-Golgi membrane, encoded by A0A1G4M806_LACFM or A0A1G4MDN7_LACFM.
- phosphatidyl-L-serine (1-18:1, 2-16:1) [endoplasmic reticulum membrane] ⇌ phosphatidyl-L-serine (1-18:1, 2-16:1) [Golgi membrane]. phosphatidyl-L-serine (1-18:1, 2-16:1) transport, ER membrane-Golgi membrane, encoded by A0A1G4M806_LACFM or A0A1G4MDN7_LACFM.
- phosphatidyl-L-serine (1-16:1, 2-18:1) [endoplasmic reticulum membrane] ⇌ phosphatidyl-L-serine (1-16:1, 2-18:1) [Golgi membrane]. phosphatidyl-L-serine (1-16:1, 2-18:1) transport, ER membrane-Golgi membrane, encoded by A0A1G4M806_LACFM or A0A1G4MDN7_LACFM.
- phosphatidyl-L-serine (1-18:0, 2-18:1) [endoplasmic reticulum membrane] ⇌ phosphatidyl-L-serine (1-18:0, 2-18:1) [Golgi membrane]. phosphatidyl-L-serine (1-18:0, 2-18:1) transport, ER membrane-Golgi membrane, encoded by A0A1G4M806_LACFM or A0A1G4MDN7_LACFM.
- phosphatidyl-L-serine (1-18:1, 2-18:1) [endoplasmic reticulum membrane] ⇌ phosphatidyl-L-serine (1-18:1, 2-18:1) [Golgi membrane]. phosphatidyl-L-serine (1-18:1, 2-18:1) transport, ER membrane-Golgi membrane, encoded by A0A1G4M806_LACFM or A0A1G4MDN7_LACFM.
- phosphatidyl-L-serine (1-16:0, 2-16:1) [endoplasmic reticulum membrane] ⇌ phosphatidyl-L-serine (1-16:0, 2-16:1) [vacuolar membrane]. phosphatidyl-L-serine (1-16:0, 2-16:1) transport, ER membrane-vacuolar membrane, no gene assigned.
- phosphatidyl-L-serine (1-16:1, 2-16:1) [endoplasmic reticulum membrane] ⇌ phosphatidyl-L-serine (1-16:1, 2-16:1) [vacuolar membrane]. phosphatidyl-L-serine (1-16:1, 2-16:1) transport, ER membrane-vacuolar membrane, no gene assigned.
- phosphatidyl-L-serine (1-18:0, 2-16:1) [endoplasmic reticulum membrane] ⇌ phosphatidyl-L-serine (1-18:0, 2-16:1) [vacuolar membrane]. phosphatidyl-L-serine (1-18:0, 2-16:1) transport, ER membrane-vacuolar membrane, no gene assigned.
- phosphatidyl-L-serine (1-18:1, 2-16:1) [endoplasmic reticulum membrane] ⇌ phosphatidyl-L-serine (1-18:1, 2-16:1) [vacuolar membrane]. phosphatidyl-L-serine (1-18:1, 2-16:1) transport, ER membrane-vacuolar membrane, no gene assigned.
- phosphatidyl-L-serine (1-16:1, 2-18:1) [endoplasmic reticulum membrane] ⇌ phosphatidyl-L-serine (1-16:1, 2-18:1) [vacuolar membrane]. phosphatidyl-L-serine (1-16:1, 2-18:1) transport, ER membrane-vacuolar membrane, no gene assigned.
- phosphatidyl-L-serine (1-18:0, 2-18:1) [endoplasmic reticulum membrane] ⇌ phosphatidyl-L-serine (1-18:0, 2-18:1) [vacuolar membrane]. phosphatidyl-L-serine (1-18:0, 2-18:1) transport, ER membrane-vacuolar membrane, no gene assigned.
- phosphatidyl-L-serine (1-18:1, 2-18:1) [endoplasmic reticulum membrane] ⇌ phosphatidyl-L-serine (1-18:1, 2-18:1) [vacuolar membrane]. phosphatidyl-L-serine (1-18:1, 2-18:1) transport, ER membrane-vacuolar membrane, no gene assigned.
- phosphatidylcholine (1-16:0, 2-16:1) [endoplasmic reticulum membrane] ⇌ phosphatidylcholine (1-16:0, 2-16:1) [cell envelope]. phosphatidylcholine (1-16:0, 2-16:1) transport, ER membrane-cell envelope, no gene assigned.
- phosphatidylcholine (1-16:1, 2-16:1) [endoplasmic reticulum membrane] ⇌ phosphatidylcholine (1-16:1, 2-16:1) [cell envelope]. phosphatidylcholine (1-16:1, 2-16:1) transport, ER membrane-cell envelope, no gene assigned.
- phosphatidylcholine (1-18:0, 2-16:1) [endoplasmic reticulum membrane] ⇌ phosphatidylcholine (1-18:0, 2-16:1) [cell envelope]. phosphatidylcholine (1-18:0, 2-16:1) transport, ER membrane-cell envelope, no gene assigned.
- phosphatidylcholine (1-18:1, 2-16:1) [endoplasmic reticulum membrane] ⇌ phosphatidylcholine (1-18:1, 2-16:1) [cell envelope]. phosphatidylcholine (1-18:1, 2-16:1) transport, ER membrane-cell envelope, no gene assigned.
- phosphatidylcholine (1-16:0, 2-18:1) [endoplasmic reticulum membrane] ⇌ phosphatidylcholine (1-16:0, 2-18:1) [cell envelope]. phosphatidylcholine (1-16:0, 2-18:1) transport, ER membrane-cell envelope, no gene assigned.
- phosphatidylcholine (1-16:1, 2-18:1) [endoplasmic reticulum membrane] ⇌ phosphatidylcholine (1-16:1, 2-18:1) [cell envelope]. phosphatidylcholine (1-16:1, 2-18:1) transport, ER membrane-cell envelope, no gene assigned.